MapMan bin: Protein translocation > chloroplast > inner envelope TIC translocation system > regulatory factor (Tic22)
Species: Allium sativum
Database: MapMan bin assignment (PLAZA 5.0)
Identifier: 23.1.3.6
Parent bin: Protein translocation > chloroplast > inner envelope TIC translocation system

Genes assigned to this bin (4):
Asa0G00450, Asa8G02169, Asa0G05411, Asa7G06637
